Oxidative phosphorylation in Corynebacterium jeikeium K411

Class: Energy metabolism. Proteins placed by automatic annotation (unreviewed entries).

Member: cytochrome-c oxidase (EC 7.1.1.9). Genes: ctaD (jk0481, Q4JX19)
  4 Fe(II)-[cytochrome c] + O2 + 8 H(+)(in) = 4 Fe(III)-[cytochrome c] + 2 H2O + 4 H(+)(out) [RHEA:11436]
